Redox homeostasis > thiol-based redox regulation > thioredoxin reductase activities
Daucus carota, MapMan bin assignment (PLAZA 5.0)

Identifier: 10.4.1
Parent bin: Redox homeostasis > thiol-based redox regulation
Child terms with annotated genes: Redox homeostasis > thiol-based redox regulation > thioredoxin reductase activities > NADPH-dependent thioredoxin reductase (4); Redox homeostasis > thiol-based redox regulation > thioredoxin reductase activities > ferredoxin-dependent thioredoxin reductase (FTR) complex (2)

Redox homeostasis > thiol-based redox regulation > thioredoxin reductase activities > NADPH-dependent thioredoxin reductase (4):
DCAR_003000 DCAR_009067 DCAR_016698 DCAR_020497

Redox homeostasis > thiol-based redox regulation > thioredoxin reductase activities > ferredoxin-dependent thioredoxin reductase (FTR) complex (2):
DCAR_006352, DCAR_011194
